L-homocysteine biosynthesis in Saccharata proteae CBS 121410

Class: Amino-acid biosynthesis. Proteins placed by automatic annotation (unreviewed entries).

Sub-pathway: L-homocysteine from S-adenosyl-L-homocysteine
Step 1 of 1: adenosylhomocysteinase (EC 3.13.2.1). Genes: K490DRAFT_64274 (A0A6A5YB21)
  S-adenosyl-L-homocysteine + H2O = L-homocysteine + adenosine [RHEA:21708]
